L-leucine biosynthesis in Aspergillus rambellii

Class: Amino-acid biosynthesis. Proteins placed by automatic annotation (unreviewed entries).

Sub-pathway: L-leucine from 3-methyl-2-oxobutanoate
Step 2 of 4: 3-isopropylmalate dehydratase (EC 4.2.1.33). Genes: ARAM_005340 (A0A0F8VF50)
  (2R,3S)-3-isopropylmalate = (2S)-2-isopropylmalate [RHEA:32287]
Step 3 of 4: 3-isopropylmalate dehydrogenase (EC 1.1.1.85). Genes: ARAM_006776 (A0A0F8UQT5)
  (2R,3S)-3-isopropylmalate + NAD(+) = 4-methyl-2-oxopentanoate + CO2 + NADH [RHEA:32271]
